A KEGG organism pathway
Organism: Pseudomonas tensinigenes (Prokaryotes > Bacteria > other Gammaproteobacteria > Pseudomonas)
Genes are placed on KEGG's reference pathway by orthology. The organism may not use every step.

## Reaction sequence 1
1. Phosphoenolpyruvate + D-Erythrose 4-phosphate => 2-Dehydro-3-deoxy-D-arabino-heptonate 7-phosphate. Phosphoenolpyruvate + D-Erythrose 4-phosphate + H2O <=> 2-Dehydro-3-deoxy-D-arabino-heptonate 7-phosphate + Orthophosphate (R01826, EC 2.5.1.54). Catalysed by 3-deoxy-7-phosphoheptulonate synthase: HU718_013910, HU718_021550, HU718_021645.
2. 2-Dehydro-3-deoxy-D-arabino-heptonate 7-phosphate => 3-Dehydroquinate. 2-Dehydro-3-deoxy-D-arabino-heptonate 7-phosphate <=> 3-Dehydroquinate + Orthophosphate (R03083, EC 4.2.3.4). Catalysed by 3-dehydroquinate synthase: aroB (HU718_003080).
3. 3-Dehydroquinate <=> 3-Dehydroshikimate. 3-Dehydroquinate <=> 3-Dehydroshikimate + H2O (R03084, EC 4.2.1.10). Catalysed by 3-dehydroquinate dehydratase II: aroQ (HU718_004155), aroQ (HU718_026465).
4. 3-Dehydroshikimate <=> Shikimate. Shikimate + NADP+ <=> 3-Dehydroshikimate + NADPH + H+ (R02413, EC 1.1.1.25). Catalysed by shikimate dehydrogenase: aroE (HU718_001190), HU718_019830.
5. Shikimate => Shikimate 3-phosphate. ATP + Shikimate <=> ADP + Shikimate 3-phosphate (R02412, EC 2.7.1.71). Catalysed by shikimate kinase: aroK (HU718_003075).
6. Shikimate 3-phosphate <=> 5-O-(1-Carboxyvinyl)-3-phosphoshikimate. Phosphoenolpyruvate + Shikimate 3-phosphate <=> Orthophosphate + 5-O-(1-Carboxyvinyl)-3-phosphoshikimate (R03460, EC 2.5.1.19). Catalysed by cyclohexadieny/prephenate dehydrogenase / 3-phosphoshikimate 1-carboxyvinyltransferase: HU718_021930.
7. 5-O-(1-Carboxyvinyl)-3-phosphoshikimate => Chorismate. 5-O-(1-Carboxyvinyl)-3-phosphoshikimate <=> Chorismate + Orthophosphate (R01714, EC 4.2.3.5). Catalysed by chorismate synthase: aroC (HU718_009875).

## Reaction sequence 2
1. Chorismate => Anthranilate. Chorismate + Ammonia <=> Anthranilate + Pyruvate + H2O (R00985, EC 4.1.3.27). Catalysed by anthranilate synthase component I: trpE (HU718_027620); anthranilate synthase component II: HU718_027610. Alternatively: Chorismate + L-Glutamine <=> Anthranilate + Pyruvate + L-Glutamate (R00986, EC 4.1.3.27). Catalysed by anthranilate synthase component I: trpE; anthranilate synthase component II: HU718_027610.
2. Anthranilate <=> N-(5-Phospho-D-ribosyl)anthranilate. N-(5-Phospho-D-ribosyl)anthranilate + Diphosphate <=> Anthranilate + 5-Phospho-alpha-D-ribose 1-diphosphate (R01073, EC 2.4.2.18). Catalysed by anthranilate phosphoribosyltransferase: trpD (HU718_027605).
3. N-(5-Phospho-D-ribosyl)anthranilate <=> 1-(2-Carboxyphenylamino)-1-deoxy-D-ribulose 5-phosphate (R03509, EC 5.3.1.24). Catalysed by phosphoribosylanthranilate isomerase: HU718_010820.
4. 1-(2-Carboxyphenylamino)-1-deoxy-D-ribulose 5-phosphate <=> Indoleglycerol phosphate. 1-(2-Carboxyphenylamino)-1-deoxy-D-ribulose 5-phosphate <=> Indoleglycerol phosphate + CO2 + H2O (R03508, EC 4.1.1.48). Catalysed by indole-3-glycerol phosphate synthase: trpC (HU718_027600).
5. Indoleglycerol phosphate <=> L-Tryptophan. L-Serine + Indoleglycerol phosphate <=> L-Tryptophan + D-Glyceraldehyde 3-phosphate + H2O (R02722, EC 4.2.1.20). Catalysed by tryptophan synthase alpha chain: trpA (HU718_001585); tryptophan synthase beta chain: trpB (HU718_001580).

## Reaction sequence 3
1. Chorismate <=> Prephenate (R01715, EC 5.4.99.5). Catalysed by chorismate mutase: HU718_018955; chorismate mutase / prephenate dehydratase: pheA (HU718_021940).
2. Prephenate => Phenylpyruvate. Prephenate <=> Phenylpyruvate + H2O + CO2 (R01373, EC 4.2.1.51, 4.2.1.91). Catalysed by cyclohexadienyl dehydratase: HU718_020445; chorismate mutase / prephenate dehydratase: pheA.
3. Phenylpyruvate <=> L-Phenylalanine. L-Phenylalanine + 2-Oxoglutarate <=> Phenylpyruvate + L-Glutamate (R00694, EC 2.6.1.1, 2.6.1.57, 2.6.1.9). Catalysed by aspartate aminotransferase: HU718_014645; aspartate aminotransferase: HU718_008730; histidinol-phosphate aminotransferase: hisC (HU718_005470), hisC (HU718_021935), HU718_026635; aromatic-amino-acid transaminase: HU718_010685.

## Reaction sequence 4
1. Chorismate <=> Prephenate. Reaction R01715 (HU718_018955, pheA), as in step 1 of reaction sequence 3.
2. Prephenate => L-Arogenate. Oxaloacetate + L-Arogenate <=> L-Aspartate + Prephenate (R01731, EC 2.6.1.57). Catalysed by aromatic-amino-acid transaminase: HU718_010685.
3. L-Arogenate => L-Tyrosine. L-Arogenate + NAD+ <=> L-Tyrosine + CO2 + NADH + H+ (R00732, EC 1.3.1.43). Catalysed by cyclohexadieny/prephenate dehydrogenase / 3-phosphoshikimate 1-carboxyvinyltransferase: HU718_021930.

## Reaction sequence 5
1. Chorismate <=> Prephenate. Reaction R01715 (HU718_018955, pheA), as in step 1 of reaction sequence 3.
2. Prephenate <=> 3-(4-Hydroxyphenyl)pyruvate. Prephenate + NAD+ <=> 3-(4-Hydroxyphenyl)pyruvate + CO2 + NADH + H+ (R01728, EC 1.3.1.12). Catalysed by cyclohexadieny/prephenate dehydrogenase / 3-phosphoshikimate 1-carboxyvinyltransferase: HU718_021930.
3. 3-(4-Hydroxyphenyl)pyruvate <=> L-Tyrosine. L-Tyrosine + 2-Oxoglutarate <=> 3-(4-Hydroxyphenyl)pyruvate + L-Glutamate (R00734, EC 2.6.1.1, 2.6.1.57, 2.6.1.9). Catalysed by aspartate aminotransferase: HU718_014645; aspartate aminotransferase: HU718_008730; histidinol-phosphate aminotransferase: hisC, HU718_026635; aromatic-amino-acid transaminase: HU718_010685.

## Further reactions
- L-Arogenate => L-Phenylalanine. L-Arogenate <=> L-Phenylalanine + H2O + CO2 (R00691, EC 4.2.1.51, 4.2.1.91). Catalysed by cyclohexadienyl dehydratase: HU718_020445; chorismate mutase / prephenate dehydratase: pheA.
- 3-Dehydroshikimate => 3,4-Dihydroxybenzoate. 3-Dehydroshikimate <=> 3,4-Dihydroxybenzoate + H2O (R01627, EC 4.2.1.118). Catalysed by 3-dehydroshikimate dehydratase: HU718_026480.
- Shikimate <=> 3-Dehydroshikimate. Shikimate + PQQ <=> 3-Dehydroshikimate + PQQH2 (R02415, EC 1.1.5.8). Catalysed by quinate dehydrogenase (quinone): HU718_015020.
- Shikimate <=> 3-Dehydroshikimate. Shikimate + NAD+ <=> 3-Dehydroshikimate + NADH + H+ (R06847, EC 1.1.1.24). Catalysed by quinate/shikimate dehydrogenase (NAD+): HU718_026470.
- Indoleglycerol phosphate <=> Indole. Indoleglycerol phosphate <=> Indole + D-Glyceraldehyde 3-phosphate (R02340, EC 4.2.1.20). Catalysed by tryptophan synthase alpha chain: trpA; tryptophan synthase beta chain: trpB.
- Indole => L-Tryptophan. L-Serine + Indole <=> L-Tryptophan + H2O (R00674, EC 4.2.1.20). Catalysed by tryptophan synthase alpha chain: trpA; tryptophan synthase beta chain: trpB.
- L-Phenylalanine => L-Tyrosine. Tetrahydrobiopterin + L-Phenylalanine + Oxygen <=> Dihydrobiopterin + L-Tyrosine + H2O (R01795, EC 1.14.16.1). Catalysed by phenylalanine-4-hydroxylase: phhA (HU718_008740).
- Quinate <=> 3-Dehydroquinate. Quinate + NAD+ <=> 3-Dehydroquinate + NADH + H+ (R01872, EC 1.1.1.24). Catalysed by quinate/shikimate dehydrogenase (NAD+): HU718_026470.
- Quinate <=> 3-Dehydroquinate. Quinate + PQQ <=> PQQH2 + 3-Dehydroquinate (R01873, EC 1.1.5.8). Catalysed by quinate dehydrogenase (quinone): HU718_015020.

This pathway is Phenylalanine, tyrosine and tryptophan biosynthesis - Pseudomonas tensinigenes.
KEGG pathway ptz00400
Class: Metabolism > Amino acid metabolism

## Modules complete in this genome
- Shikimate pathway, phosphoenolpyruvate + erythrose-4P => chorismate (M00022)
- Tryptophan biosynthesis, chorismate => tryptophan (M00023)
- Phenylalanine biosynthesis, chorismate => phenylpyruvate => phenylalanine (M00024)
- Tyrosine biosynthesis, chorismate => arogenate => tyrosine (M00040)
